One subsystem of EMBL GEMs Herbiconiux solani NBRC 106740, a genome-scale metabolic model of Herbiconiux solani NBRC 106740: 32 reactions and 1 gene.
The model file names no subsystems; reactions are grouped by the subsystem or pathway that their identifiers have in BiGG, VMH, KEGG or MetaCyc, so a group may be only a fragment of its pathway.

- L-alanine-D-glutamate-meso-2,6-diaminoheptanedioate-D-alanine [extracellular space] <=> L-alanine-D-glutamate-meso-2,6-diaminoheptanedioate-D-alanine [periplasm]. LalaDgluMdapDala (pentapeptide) transport via diffusion (extracellular to periplasm), no gene assigned.
- O-Acetyl-L-serine [extracellular space] <=> O-Acetyl-L-serine [periplasm]. O-Acetyl-L-serine transport via diffusion (extracellular to periplasm), no gene assigned.
- Agmatine [extracellular space] <=> Agmatine [periplasm]. Agmatine transport via diffusion (extracellular to periplasm), no gene assigned.
- N-Acetyl-D-glucosamine(anhydrous)N-Acetylmuramic acid [extracellular space] <=> N-Acetyl-D-glucosamine(anhydrous)N-Acetylmuramic acid [periplasm]. GlcNAc-anhMurNAc transport via diffusion (extracellular to periplasm), no gene assigned.
- L-Arabinose [extracellular space] <=> L-Arabinose [periplasm]. L-arabinose transport via diffusion (extracellular to periplasm), no gene assigned.
- Calcium [extracellular space] <=> Calcium [periplasm]. Calcium (Ca+2) transport via diffusion (extracellular to periplasm) (EC 3.6.3.8), no gene assigned.
- Cadmium [extracellular space] <=> Cadmium [periplasm]. Cadmium (Cd+2) transport via diffusion (extracellular to periplasm), no gene assigned.
- Cellobiose [extracellular space] <=> Cellobiose [periplasm]. Cellobiose transport transport via diffusion extracellular to periplasm, encoded by WP_066043178.1.
- Cellobiose [periplasm] => Cellobiose [cytosol]. Cellobiose transport via permease, no gene assigned.
- Co2+ [extracellular space] <=> Co2+ [periplasm]. Cobalt (Co+2) transport via diffusion (extracellular to periplasm), no gene assigned.
- D-Alanine [extracellular space] <=> D-Alanine [periplasm]. D-Alanine transport via diffusion (extracellular to periplasm), no gene assigned.
- D Arabinose [extracellular space] <=> D Arabinose [periplasm]. D-arabinose transport via diffusion (extracellular to periplasm), encoded by WP_066043178.1.
- Decanoate (n-C10:0) [extracellular space] <=> Decanoate (n-C10:0) [periplasm]. Decanoate transport via diffusion (extracellular to periplasm), no gene assigned.
- Fe2+ [extracellular space] <=> Fe2+ [periplasm]. Iron (II) transport via diffusion (extracellular to periplasm), no gene assigned.
- Beta D-Galactose [extracellular space] <=> Beta D-Galactose [periplasm]. Beta D-galactose transport via diffusion (extracellular to periplasm), no gene assigned.
- L-Galactonate [extracellular space] <=> L-Galactonate [periplasm]. L-galactonate transport via diffusion (extracellular to periplasm), no gene assigned.
- Reduced glutathione [extracellular space] <=> Reduced glutathione [periplasm]. Glutathione transport via diffusion (extracellular to periplasm), no gene assigned.
- H2O [extracellular space] <=> H2O [periplasm]. H2O transport via diffusion (extracellular to periplasm), spontaneous (no gene).
- Hexanoate (n-C6:0) [extracellular space] <=> Hexanoate (n-C6:0) [periplasm]. Hexanoate transport via diffusion (extracellular to periplasm), no gene assigned.
- Magnesium [extracellular space] <=> Magnesium [periplasm]. Magnesium (Mg+2) transport via diffusion (extracellular to periplasm), no gene assigned.
- Mn2+ [extracellular space] <=> Mn2+ [periplasm]. Manganese (Mn+2) transport via diffusion (extracellular to periplasm), no gene assigned.
- Ammonium [extracellular space] <=> Ammonium [periplasm]. Ammonia transport via diffusion (extracellular to periplasm), spontaneous (no gene).
- Octanoate (n-C8:0) [extracellular space] <=> Octanoate (n-C8:0) [periplasm]. Octanoate transport via diffusion (extracellular to periplasm), no gene assigned.
- Phosphate [extracellular space] <=> Phosphate [periplasm]. Phosphate transport via diffusion (extracellular to periplasm), no gene assigned.
- Phosphonate [extracellular space] <=> Phosphonate [periplasm]. Phosphonate transport via diffusion (extracellular to periplasm), no gene assigned.
- Putrescine [extracellular space] <=> Putrescine [periplasm]. Putrescine transport via diffusion (extracellular to periplasm), no gene assigned.
- Raffinose [extracellular space] <=> Raffinose [periplasm]. Raffinose transport transport via diffusion extracellular to periplasm, encoded by WP_066043178.1.
- D-Ribose [extracellular space] <=> D-Ribose [periplasm]. Ribose transport via diffusion (extracellular to periplasm), no gene assigned.
- Shikimate [extracellular space] <=> Shikimate [periplasm]. Shikimate transport via diffusion (extracellular to periplasm), no gene assigned.
- Spermidine [extracellular space] <=> Spermidine [periplasm]. Spermidine transport via diffusion (extracellular to periplasm), no gene assigned.
- UMP [extracellular space] <=> UMP [periplasm]. UMP transport via diffusion (extracellular to periplasm), no gene assigned.
- L-Xylulose [extracellular space] <=> L-Xylulose [periplasm]. L-xylulose transport via diffusion (extracellular to periplasm), no gene assigned.

Subsystem: Transport, Outer Membrane Porin